Pathway: Riboflavin metabolism - Enterobacter intestinihominis
KEGG pathway eit00740
Organism: Enterobacter intestinihominis (Prokaryotes > Bacteria > Enterobacteria > Enterobacter)
Genes are placed on KEGG's reference pathway by orthology. The organism may not use every step.
Only part of this genome's gene assignments is listed here.
Class: Metabolism > Metabolism of cofactors and vitamins

Reactions
  GTP => 2,5-Diamino-6-(5-phospho-D-ribosylamino)pyrimidin-4(3H)-one. GTP + 4 H2O <=> Formate + 2,5-Diamino-6-(5-phospho-D-ribosylamino)pyrimidin-4(3H)-one + 2 Orthophosphate (R00425, EC 3.5.4.25). Catalysed by GTP cyclohydrolase II: ribA (ACN6BD_12090).
  5-Amino-6-(5'-phospho-D-ribitylamino)uracil => 5-Amino-6-(1-D-ribitylamino)uracil. 5-Amino-6-(5'-phospho-D-ribitylamino)uracil + H2O <=> 5-Amino-6-(1-D-ribitylamino)uracil + Orthophosphate (R07280, EC 3.1.3.104). Catalysed by FMN hydrolase / 5-amino-6-(5-phospho-D-ribitylamino)uracil phosphatase: yigB (ACN6BD_00910).
  5-Amino-6-(1-D-ribitylamino)uracil + L-3,4-Dihydroxybutan-2-one 4-phosphate => 6,7-Dimethyl-8-(D-ribityl)lumazine. 5-Amino-6-(1-D-ribitylamino)uracil + L-3,4-Dihydroxybutan-2-one 4-phosphate <=> 6,7-Dimethyl-8-(D-ribityl)lumazine + 2 H2O + Orthophosphate (R04457, EC 2.5.1.78). Catalysed by 6,7-dimethyl-8-ribityllumazine synthase: ribE (ACN6BD_04845).
  FMN => Riboflavin. FMN + H2O <=> Riboflavin + Orthophosphate (R00548, EC 3.1.3.102). Catalysed by FMN hydrolase / 5-amino-6-(5-phospho-D-ribitylamino)uracil phosphatase: yigB.
  Riboflavin => Reduced riboflavin. Reduced riboflavin + NADP+ <=> Riboflavin + NADPH + H+ (R05707, EC 1.5.1.41). Catalysed by NAD(P)H-flavin reductase: fre (ACN6BD_01045).
  FMN => Reduced FMN. Reduced FMN + NAD+ <=> FMN + NADH + H+ (R05705, EC 1.5.1.41). Catalysed by NAD(P)H-flavin reductase: fre.
  Riboflavin => Reduced riboflavin. Reduced riboflavin + NAD+ <=> Riboflavin + NADH + H+ (R09750, EC 1.5.1.41). Catalysed by NAD(P)H-flavin reductase: fre.
